Heme A biosynthesis in Staphylococcus lloydii

Class: Porphyrin-containing compound metabolism. Proteins placed by automatic annotation (unreviewed entries).

Sub-pathway: heme A from heme O
Step 1 of 1: heme a synthase (EC 1.17.99.9). Genes: ctaA (ISP08_08435, A0A7T1F8P6)
  Fe(II)-heme o + 2 A + H2O = Fe(II)-heme a + 2 AH2 [RHEA:63388]
